Proline degradation in Candidatus Planktophila lacus

Genome GCF_002287925.1 (Actinomycetota); 1 of 2 orthologous groups present.

- AdhE, Succinate-semialdehyde dehydrogenase (COG1012; EC 1.2.1.16): A1s21148_RS01525 (WP_095670739.1, 492 aa), A1s21148_RS02360 (WP_095670879.1, 496 aa), A1s21148_RS04735 (WP_095671301.1, 475 aa), A1s21148_RS05635 (WP_095671455.1, 477 aa), A1s21148_RS05640 (WP_095671456.1, 278 aa), A1s21148_RS06965 (WP_095671684.1, 472 aa)
  (1) succinate semialdehyde + NADP(+) + H2O = succinate + NADPH + 2 H(+). (2) succinate semialdehyde + NAD(+) + H2O = succinate + NADH + 2 H(+)
Not found in this genome: PutA (COG0506)
